# Carbon fixation pathways in prokaryotes - Mycoplasma seminis
KEGG pathway mses00720
Organism: Mycoplasma seminis (Prokaryotes > Bacteria > Mycoplasmatota > Mycoplasma)
Projected from a reference pathway through KEGG orthologs, so not all of it need apply to this organism.
Class: Metabolism > Energy metabolism

Reactions:
10-Formyltetrahydrofolate => 5,10-Methenyltetrahydrofolate. 5,10-Methenyltetrahydrofolate + H2O <=> 10-Formyltetrahydrofolate + H+ (R01655, EC 3.5.4.9). Catalysed by methylenetetrahydrofolate dehydrogenase (NADP+) / methenyltetrahydrofolate cyclohydrolase: Q8852_00740.
5,10-Methenyltetrahydrofolate => 5,10-Methylenetetrahydrofolate. 5,10-Methylenetetrahydrofolate + NADP+ <=> 5,10-Methenyltetrahydrofolate + NADPH (R01220, EC 1.5.1.5). Catalysed by methylenetetrahydrofolate dehydrogenase (NADP+) / methenyltetrahydrofolate cyclohydrolase: Q8852_00740.
Acetyl phosphate <=> Acetate. ATP + Acetate <=> ADP + Acetyl phosphate (R00315, EC 2.7.2.1). Catalysed by acetate kinase: Q8852_04055.
